# Sulfoquinovose metabolism - Rhodopseudomonas sp. BAL398
KEGG pathway rhol00566
Organism: Rhodopseudomonas sp. BAL398 (Prokaryotes > Bacteria > Alphaproteobacteria > Rhodopseudomonas)
Derived from the reference map by orthology, which does not show that the pathway is active here.
Only part of this genome's gene assignments is listed here.

Reactions:
* (2R)-3-Sulfolactate <=> 3-Sulfopyruvate. (2R)-3-Sulfolactate + NAD+ <=> 3-Sulfopyruvate + NADH + H+ (R07136, EC 1.1.1.37). Catalysed by malate dehydrogenase: mdh (RBJ75_19720).
